Inositol phosphate metabolism - Alligator sinensis (Chinese alligator)
KEGG pathway asn00562
Organism: Alligator sinensis (Chinese alligator) (Eukaryotes > Animals > Reptiles > Crocodylia)
Derived from the reference map by orthology, which does not show that the pathway is active here.
Class: Metabolism > Carbohydrate metabolism

Inositol phosphate metabolism, PI=> PIP2 => Ins(1,4,5)P3 => Ins(1,3,4,5)P4 (module M00130, complete in this genome)
Step 1: 1-Phosphatidyl-D-myo-inositol => 1-Phosphatidyl-1D-myo-inositol 4-phosphate. ATP + 1-Phosphatidyl-D-myo-inositol <=> ADP + 1-Phosphatidyl-1D-myo-inositol 4-phosphate (R03361, EC 2.7.1.67). Catalysed by phosphatidylinositol 4-kinase A: PI4KA (102387430); phosphatidylinositol 4-kinase type 2: PI4K2B (102371905), PI4K2A (102382341); phosphatidylinositol 4-kinase B: 102369174, 102378320.
Step 2: 1-Phosphatidyl-1D-myo-inositol 4-phosphate => 1-Phosphatidyl-D-myo-inositol 4,5-bisphosphate. ATP + 1-Phosphatidyl-1D-myo-inositol 4-phosphate <=> ADP + 1-Phosphatidyl-D-myo-inositol 4,5-bisphosphate (R03469, EC 2.7.1.68). Catalysed by 1-phosphatidylinositol-4-phosphate 5-kinase: PIP5K1A (102371844), PIP5K1C (102381237), PIP5K1B (102388681); phosphatidylinositol-4-phosphate 5-kinase-like protein 1: PIP5KL1 (102385447).
Step 3: 1-Phosphatidyl-D-myo-inositol 4,5-bisphosphate => D-myo-Inositol 1,4,5-trisphosphate. 1-Phosphatidyl-D-myo-inositol 4,5-bisphosphate + H2O <=> D-myo-Inositol 1,4,5-trisphosphate + 1,2-Diacyl-sn-glycerol (R03435, EC 3.1.4.11). Catalysed by phosphatidylinositol phospholipase C, gamma-1: 102368895, PLCG1 (102369875); phosphatidylinositol phospholipase C, delta: PLCD1 (102368121), PLCD3 (102387019); phosphatidylinositol phospholipase C, beta: PLCB3 (102371353), PLCB4 (102379390), PLCB2 (102381048), PLCB1 (102381939); phosphatidylinositol phospholipase C, gamma-2: PLCG2 (102378303); phosphatidylinositol phospholipase C, epsilon: PLCE1 (102373514); phosphatidylinositol phospholipase C, zeta: PLCZ1 (102382411); phosphatidylinositol phospholipase C, eta: PLCH2 (102370362), PLCH1 (102386888).
Step 4: D-myo-Inositol 1,4,5-trisphosphate => 1D-myo-Inositol 1,3,4,5-tetrakisphosphate. ATP + D-myo-Inositol 1,4,5-trisphosphate <=> ADP + 1D-myo-Inositol 1,3,4,5-tetrakisphosphate (R03433, EC 2.7.1.127). Catalysed by 1D-myo-inositol-triphosphate 3-kinase: ITPKA (102386260), ITPKB (102387313).

Inositol phosphate metabolism, Ins(1,3,4,5)P4 => Ins(1,3,4)P3 => myo-inositol (module M00131, complete in this genome)
Step 1: 1D-myo-Inositol 1,3,4,5-tetrakisphosphate => 1D-myo-Inositol 1,3,4-trisphosphate. 1D-myo-Inositol 1,3,4,5-tetrakisphosphate + H2O <=> 1D-myo-Inositol 1,3,4-trisphosphate + Orthophosphate (R03430, EC 3.1.3.56). Catalysed by inositol polyphosphate 5-phosphatase INPP5A: 102368100; inositol polyphosphate 5-phosphatase INPP5J/K: INPP5K (102367974), INPP5J (102382432).
Step 2: 1D-myo-Inositol 1,3,4-trisphosphate => D-myo-Inositol 3,4-bisphosphate. 1D-myo-Inositol 1,3,4-trisphosphate + H2O <=> D-myo-Inositol 3,4-bisphosphate + Orthophosphate (R03427, EC 3.1.3.57). Catalysed by inositol polyphosphate 1-phosphatase: INPP1 (102386296).
Step 3: D-myo-Inositol 3,4-bisphosphate => 1D-myo-Inositol 3-phosphate. D-myo-Inositol 3,4-bisphosphate + H2O <=> 1D-myo-Inositol 3-phosphate + Orthophosphate (R04372, EC 3.1.3.66). Catalysed by inositol polyphosphate-4-phosphatase: INPP4B (102370491), INPP4A (102374238).
Step 4: 1D-myo-Inositol 3-phosphate => myo-Inositol. 1D-myo-Inositol 3-phosphate + H2O <=> myo-Inositol + Orthophosphate (R01187, EC 3.1.3.25). Catalysed by myo-inositol-1(or 4)-monophosphatase: IMPA2 (102371174), IMPA1 (102379346).

Inositol phosphate metabolism, Ins(1,3,4)P3 => phytate (module M00132, complete in this genome)
Step 1: 1D-myo-Inositol 1,3,4-trisphosphate => 1D-myo-Inositol 1,3,4,6-tetrakisphosphate. ATP + 1D-myo-Inositol 1,3,4-trisphosphate <=> ADP + 1D-myo-Inositol 1,3,4,6-tetrakisphosphate (R03429, EC 2.7.1.159). Catalysed by inositol-1,3,4-trisphosphate 5/6-kinase / inositol-tetrakisphosphate 1-kinase: ITPK1 (102373418), 112548809.
Step 2: 1D-myo-Inositol 1,3,4,6-tetrakisphosphate => 1D-myo-Inositol 1,3,4,5,6-pentakisphosphate. ATP + 1D-myo-Inositol 1,3,4,6-tetrakisphosphate <=> ADP + 1D-myo-Inositol 1,3,4,5,6-pentakisphosphate (R03478, EC 2.7.1.140). Catalysed by inositol-polyphosphate multikinase: IPMK (102379224).
Step 3: 1D-myo-Inositol 1,3,4,5,6-pentakisphosphate => Phytic acid. Phytic acid + ADP <=> 1D-myo-Inositol 1,3,4,5,6-pentakisphosphate + ATP (R05202, EC 2.7.1.158). Catalysed by inositol-pentakisphosphate 2-kinase: IPPK (102367780).

Further reactions
1-Phosphatidyl-D-myo-inositol => Inositol 1-phosphate. 1-Phosphatidyl-D-myo-inositol + H2O <=> Inositol 1-phosphate + 1,2-Diacyl-sn-glycerol (R03332, EC 3.1.4.11). Catalysed by phosphatidylinositol phospholipase C, gamma-1: 102368895, PLCG1; phosphatidylinositol phospholipase C, delta: PLCD1, PLCD3; phosphatidylinositol phospholipase C, beta: PLCB3, PLCB4, PLCB2, PLCB1; phosphatidylinositol phospholipase C, gamma-2: PLCG2; phosphatidylinositol phospholipase C, epsilon: PLCE1; phosphatidylinositol phospholipase C, zeta: PLCZ1; phosphatidylinositol phospholipase C, eta: PLCH2, PLCH1.
Inositol 1-phosphate => myo-Inositol. Inositol 1-phosphate + H2O <=> myo-Inositol + Orthophosphate (R01185, EC 3.1.3.25). Catalysed by myo-inositol-1(or 4)-monophosphatase: IMPA2, IMPA1.
3-Oxopropanoate => Acetyl-CoA. 3-Oxopropanoate + CoA + NAD+ <=> Acetyl-CoA + CO2 + NADH + H+ (R00705, EC 1.2.1.18, 1.2.1.27). Catalysed by malonate-semialdehyde dehydrogenase (acetylating) / methylmalonate-semialdehyde dehydrogenase: ALDH6A1 (102387808).
3-Oxopropanoate => Acetyl-CoA. 3-Oxopropanoate + CoA + NADP+ <=> Acetyl-CoA + CO2 + NADPH + H+ (R00706, EC 1.2.1.18). Catalysed by malonate-semialdehyde dehydrogenase (acetylating) / methylmalonate-semialdehyde dehydrogenase: ALDH6A1.
Glycerone phosphate => D-Glyceraldehyde 3-phosphate. D-Glyceraldehyde 3-phosphate <=> Glycerone phosphate (R01015, EC 5.3.1.1). Catalysed by triosephosphate isomerase (TIM): TPI1 (102376001).
myo-Inositol => D-Glucuronate. myo-Inositol + Oxygen <=> D-Glucuronate + H2O (R01184, EC 1.13.99.1). Catalysed by inositol oxygenase: MIOX (102387879).
1-Phosphatidyl-D-myo-inositol => 1-Phosphatidyl-1D-myo-inositol 3-phosphate. ATP + 1-Phosphatidyl-D-myo-inositol <=> ADP + 1-Phosphatidyl-1D-myo-inositol 3-phosphate (R03362, EC 2.7.1.137, 2.7.1.154). Catalysed by phosphatidylinositol 3-kinase: PIK3C3 (102374393); phosphatidylinositol-4-phosphate 3-kinase: PIK3C2B (102380020), PIK3C2G (102382160), PIK3C2A (102387688).
1-Phosphatidyl-1D-myo-inositol 3-phosphate => 1-Phosphatidyl-D-myo-inositol. 1-Phosphatidyl-1D-myo-inositol 3-phosphate + H2O <=> 1-Phosphatidyl-D-myo-inositol + Orthophosphate (R03363, EC 3.1.3.64, 3.1.3.67). Catalysed by myotubularin: MTM1 (102371219); phosphatidylinositol-3,4,5-trisphosphate 3-phosphatase and dual-specificity protein phosphatase PTEN: PTEN (106721809).
Phosphatidylinositol-3,4,5-trisphosphate => 1-Phosphatidyl-D-myo-inositol 4,5-bisphosphate. Phosphatidylinositol-3,4,5-trisphosphate + H2O <=> 1-Phosphatidyl-D-myo-inositol 4,5-bisphosphate + Orthophosphate (R04513, EC 3.1.3.67). Catalysed by phosphatidylinositol-3,4,5-trisphosphate 3-phosphatase and dual-specificity protein phosphatase PTEN: PTEN.
1-Phosphatidyl-D-myo-inositol 4,5-bisphosphate => 1-Phosphatidyl-1D-myo-inositol 4-phosphate. 1-Phosphatidyl-D-myo-inositol 4,5-bisphosphate + H2O <=> 1-Phosphatidyl-1D-myo-inositol 4-phosphate + Orthophosphate (R04404, EC 3.1.3.36). Catalysed by inositol polyphosphate 5-phosphatase INPP5B/F: INPP5B (102382497), OCRL (102386023); inositol polyphosphate 5-phosphatase INPP5E: INPP5E (102380140); synaptojanin: SYNJ2 (102369635), SYNJ1 (102385377).
1-Phosphatidyl-1D-myo-inositol 4-phosphate => 1-Phosphatidyl-1D-myo-inositol 3,4-bisphosphate. ATP + 1-Phosphatidyl-1D-myo-inositol 4-phosphate <=> ADP + 1-Phosphatidyl-1D-myo-inositol 3,4-bisphosphate (R05795, EC 2.7.1.154). Catalysed by phosphatidylinositol-4-phosphate 3-kinase: PIK3C2B, PIK3C2G, PIK3C2A.
1-Phosphatidyl-1D-myo-inositol 3,4-bisphosphate => 1-Phosphatidyl-1D-myo-inositol 3-phosphate. 1-Phosphatidyl-1D-myo-inositol 3,4-bisphosphate + H2O <=> 1-Phosphatidyl-1D-myo-inositol 3-phosphate + Orthophosphate (R07299, EC 3.1.3.66). Catalysed by inositol polyphosphate-4-phosphatase: INPP4B, INPP4A.
1-Phosphatidyl-1D-myo-inositol 3-phosphate => 1-Phosphatidyl-1D-myo-inositol 3,5-bisphosphate. ATP + 1-Phosphatidyl-1D-myo-inositol 3-phosphate <=> ADP + 1-Phosphatidyl-1D-myo-inositol 3,5-bisphosphate (R05802, EC 2.7.1.150). Catalysed by 1-phosphatidylinositol-3-phosphate 5-kinase: PIKFYVE (102388365).
1-Phosphatidyl-1D-myo-inositol 3,5-bisphosphate => 1-Phosphatidyl-1D-myo-inositol 5-phosphate. 1-Phosphatidyl-1D-myo-inositol 3,5-bisphosphate + H2O <=> 1-Phosphatidyl-1D-myo-inositol 5-phosphate + Orthophosphate (R10928, EC 3.1.3.95). Catalysed by myotubularin: MTM1; myotubularin-related protein 1/2: MTMR1 (102370473), MTMR2 (102380001); myotubularin-related protein 3/4: MTMR3 (102368917), MTMR4 (102372670); myotubularin-related protein 6/7/8: MTMR8 (102368884), MTMR7 (102380372), MTMR6 (102380613); myotubularin-related protein 14: MTMR14 (102370505).
1-Phosphatidyl-1D-myo-inositol 5-phosphate => 1-Phosphatidyl-D-myo-inositol 4,5-bisphosphate. ATP + 1-Phosphatidyl-1D-myo-inositol 5-phosphate <=> ADP + 1-Phosphatidyl-D-myo-inositol 4,5-bisphosphate (R05803, EC 2.7.1.149). Catalysed by 1-phosphatidylinositol-5-phosphate 4-kinase: PIP4K2C (102368567), PIP4K2A (102371724), PIP4K2B (102383784).
1-Phosphatidyl-D-myo-inositol 4,5-bisphosphate => Phosphatidylinositol-3,4,5-trisphosphate. ATP + 1-Phosphatidyl-D-myo-inositol 4,5-bisphosphate <=> ADP + Phosphatidylinositol-3,4,5-trisphosphate (R04545, EC 2.7.1.153). Catalysed by phosphatidylinositol-4,5-bisphosphate 3-kinase catalytic subunit alpha/beta/delta: PIK3CB (102372482), PIK3CA (102387818), PIK3CD (102388304); phosphatidylinositol-4,5-bisphosphate 3-kinase catalytic subunit gamma: PIK3CG (102381149).
Phosphatidylinositol-3,4,5-trisphosphate => 1-Phosphatidyl-1D-myo-inositol 3,4-bisphosphate. Phosphatidylinositol-3,4,5-trisphosphate + H2O <=> 1-Phosphatidyl-1D-myo-inositol 3,4-bisphosphate + Orthophosphate (R09827, EC 3.1.3.36, 3.1.3.86). Catalysed by inositol polyphosphate 5-phosphatase INPP5B/F: INPP5B, OCRL; phosphatidylinositol-3,4,5-trisphosphate 5-phosphatase 1: INPP5D (102380530); phosphatidylinositol-3,4,5-trisphosphate 5-phosphatase 2: 102375443, INPPL1 (102388319); inositol polyphosphate 5-phosphatase INPP5E: INPP5E; synaptojanin: SYNJ2, SYNJ1.
1-Phosphatidyl-1D-myo-inositol 3,5-bisphosphate => 1-Phosphatidyl-1D-myo-inositol 3-phosphate. 1-Phosphatidyl-1D-myo-inositol 3,5-bisphosphate + H2O <=> 1-Phosphatidyl-1D-myo-inositol 3-phosphate + Orthophosphate (R12124, EC 3.1.3.-). Catalysed by phosphatidylinositol 3,5-bisphosphate 5-phosphatase: FIG4 (102369195).
1-Phosphatidyl-1D-myo-inositol 4-phosphate => 1-Phosphatidyl-D-myo-inositol. 1-Phosphatidyl-1D-myo-inositol 4-phosphate + H2O <=> 1-Phosphatidyl-D-myo-inositol + Orthophosphate (R11680, EC 3.1.3.-). Catalysed by phosphatidylinositol 4-phosphatase: SACM1L (102371290); phosphatidylinositol 4-phosphatase: INPP5F (102387668).
D-myo-Inositol 1,4,5-trisphosphate => 1D-myo-Inositol 1,4-bisphosphate. D-myo-Inositol 1,4,5-trisphosphate + H2O <=> 1D-myo-Inositol 1,4-bisphosphate + Orthophosphate (R03394, EC 3.1.3.56). Catalysed by inositol polyphosphate 5-phosphatase INPP5A: 102368100; inositol polyphosphate 5-phosphatase INPP5J/K: INPP5K, INPP5J.
1D-myo-Inositol 1,4-bisphosphate => myo-Inositol 4-phosphate. 1D-myo-Inositol 1,4-bisphosphate + H2O <=> myo-Inositol 4-phosphate + Orthophosphate (R03393, EC 3.1.3.57). Catalysed by inositol polyphosphate 1-phosphatase: INPP1.
myo-Inositol 4-phosphate => myo-Inositol. myo-Inositol 4-phosphate + H2O <=> myo-Inositol + Orthophosphate (R01186, EC 3.1.3.25). Catalysed by myo-inositol-1(or 4)-monophosphatase: IMPA2, IMPA1.
D-myo-Inositol 1,4,5-trisphosphate => 1D-myo-Inositol 1,4,5,6-tetrakisphosphate. ATP + D-myo-Inositol 1,4,5-trisphosphate <=> ADP + 1D-myo-Inositol 1,4,5,6-tetrakisphosphate (R05800, EC 2.7.1.151). Catalysed by inositol-polyphosphate multikinase: IPMK.
1D-myo-Inositol 1,4,5,6-tetrakisphosphate => 1D-myo-Inositol 1,3,4,5,6-pentakisphosphate. ATP + 1D-myo-Inositol 1,4,5,6-tetrakisphosphate <=> ADP + 1D-myo-Inositol 1,3,4,5,6-pentakisphosphate (R05801, EC 2.7.1.151). Catalysed by inositol-polyphosphate multikinase: IPMK.
1D-myo-Inositol 1,3,4-trisphosphate => 1D-myo-Inositol 1,3,4,5-tetrakisphosphate. ATP + 1D-myo-Inositol 1,3,4-trisphosphate <=> ADP + 1D-myo-Inositol 1,3,4,5-tetrakisphosphate (R03428, EC 2.7.1.159). Catalysed by inositol-1,3,4-trisphosphate 5/6-kinase / inositol-tetrakisphosphate 1-kinase: ITPK1, 112548809.
Phytic acid => 1-Diphosinositol pentakisphosphate. ATP + Phytic acid <=> ADP + 1-Diphosinositol pentakisphosphate (R05799, EC 2.7.4.24). Catalysed by inositol-hexakisphosphate/diphosphoinositol-pentakisphosphate 1-kinase: PPIP5K2 (102373631), PPIP5K1 (102386038).
1-Diphosinositol pentakisphosphate => 1D-myo-Inositol 1,5-bis(diphosphate) 2,3,4,6-tetrakisphosphate. ATP + 1-Diphosinositol pentakisphosphate <=> ADP + 1D-myo-Inositol 1,5-bis(diphosphate) 2,3,4,6-tetrakisphosphate (R10548, EC 2.7.4.21). Catalysed by inositol-hexakisphosphate 5-kinase: IP6K2 (102369587), IP6K1 (102375786), IP6K3 (102375953).
Phytic acid => 5-PP-InsP5. ATP + Phytic acid <=> ADP + 5-PP-InsP5 (R09087, EC 2.7.4.21). Catalysed by inositol-hexakisphosphate 5-kinase: IP6K2, IP6K1, IP6K3.
5-PP-InsP5 => 1D-myo-Inositol 1,5-bis(diphosphate) 2,3,4,6-tetrakisphosphate. ATP + 5-PP-InsP5 <=> ADP + 1D-myo-Inositol 1,5-bis(diphosphate) 2,3,4,6-tetrakisphosphate (R08964, EC 2.7.4.24). Catalysed by inositol-hexakisphosphate/diphosphoinositol-pentakisphosphate 1-kinase: PPIP5K2, PPIP5K1.
D-myo-Inositol 1,3-bisphosphate => Inositol 1-phosphate. D-myo-Inositol 1,3-bisphosphate + H2O <=> Inositol 1-phosphate + Orthophosphate (R03330, EC 3.1.3.64). Catalysed by myotubularin: MTM1.
1D-myo-Inositol 3,4,5,6-tetrakisphosphate <=> 1D-myo-Inositol 1,3,4,5,6-pentakisphosphate. ATP + 1D-myo-Inositol 3,4,5,6-tetrakisphosphate <=> ADP + 1D-myo-Inositol 1,3,4,5,6-pentakisphosphate (R03479, EC 2.7.1.134). Catalysed by inositol-1,3,4-trisphosphate 5/6-kinase / inositol-tetrakisphosphate 1-kinase: ITPK1, 112548809.
D-Glucose 6-phosphate <=> 1D-myo-Inositol 3-phosphate (R07324, EC 5.5.1.4). Catalysed by myo-inositol-1-phosphate synthase: ISYNA1 (102376959).

Modules complete in this genome
Inositol phosphate metabolism, PI=> PIP2 => Ins(1,4,5)P3 => Ins(1,3,4,5)P4 (M00130)
Inositol phosphate metabolism, Ins(1,3,4,5)P4 => Ins(1,3,4)P3 => myo-inositol (M00131)
Inositol phosphate metabolism, Ins(1,3,4)P3 => phytate (M00132)
